Lipoprotein biosynthesis (signal peptide cleavage) in Humibacter ginsenosidimutans

Class: Protein modification. Proteins placed by automatic annotation (unreviewed entries).

Other members. Genes: lspA (FPZ11_01735, A0A5B8M880)
